Pathway: Purine metabolism - Snodgrassella communis
KEGG pathway scom00230
Organism: Snodgrassella communis (Prokaryotes > Bacteria > Betaproteobacteria > Snodgrassella)
The steps and any description are KEGG's general ones. This genome's genes are matched to them by orthology.
Class: Metabolism > Nucleotide metabolism

De novo purine biosynthesis, PRPP + glutamine => IMP (module M00048, complete in this genome):
Step 1: 5-Phospho-alpha-D-ribose 1-diphosphate + L-Glutamine => 5-Phosphoribosylamine. 5-Phosphoribosylamine + Diphosphate + L-Glutamate <=> L-Glutamine + 5-Phospho-alpha-D-ribose 1-diphosphate + H2O (R01072, EC 2.4.2.14). Catalysed by amidophosphoribosyltransferase: purF (PYG29_04245).
Step 2: 5-Phosphoribosylamine => 5'-Phosphoribosylglycinamide. ATP + 5-Phosphoribosylamine + Glycine <=> ADP + Orthophosphate + 5'-Phosphoribosylglycinamide (R04144, EC 6.3.4.13). Catalysed by phosphoribosylamine---glycine ligase: purD (PYG29_01170).
Step 3: 5'-Phosphoribosylglycinamide => 5'-Phosphoribosyl-N-formylglycinamide. 10-Formyltetrahydrofolate + 5'-Phosphoribosylglycinamide <=> Tetrahydrofolate + 5'-Phosphoribosyl-N-formylglycinamide (R04325, EC 2.1.2.2). Catalysed by phosphoribosylglycinamide formyltransferase 1: purN (PYG29_05740).
Step 4: 5'-Phosphoribosyl-N-formylglycinamide => 2-(Formamido)-N1-(5'-phosphoribosyl)acetamidine. ATP + 5'-Phosphoribosyl-N-formylglycinamide + L-Glutamine + H2O <=> ADP + Orthophosphate + 2-(Formamido)-N1-(5'-phosphoribosyl)acetamidine + L-Glutamate (R04463, EC 6.3.5.3). Catalysed by phosphoribosylformylglycinamidine synthase: purL (PYG29_05270).
Step 5: 2-(Formamido)-N1-(5'-phosphoribosyl)acetamidine => Aminoimidazole ribotide. ATP + 2-(Formamido)-N1-(5'-phosphoribosyl)acetamidine <=> ADP + Orthophosphate + Aminoimidazole ribotide (R04208, EC 6.3.3.1). Catalysed by phosphoribosylformylglycinamidine cyclo-ligase: purM (PYG29_09035).
Step 6: Aminoimidazole ribotide => 5-Carboxyamino-1-(5-phospho-D-ribosyl)imidazole. ATP + Aminoimidazole ribotide + HCO3- <=> ADP + Orthophosphate + 5-Carboxyamino-1-(5-phospho-D-ribosyl)imidazole (R07404, EC 6.3.4.18). Catalysed by 5-(carboxyamino)imidazole ribonucleotide synthase: PYG29_05395.
Step 7: 5-Carboxyamino-1-(5-phospho-D-ribosyl)imidazole <=> 1-(5-Phospho-D-ribosyl)-5-amino-4-imidazolecarboxylate (R07405, EC 5.4.99.18). Catalysed by 5-(carboxyamino)imidazole ribonucleotide mutase: purE (PYG29_08305).
Step 8: 1-(5-Phospho-D-ribosyl)-5-amino-4-imidazolecarboxylate <=> 1-(5'-Phosphoribosyl)-5-amino-4-(N-succinocarboxamide)-imidazole. ATP + 1-(5-Phospho-D-ribosyl)-5-amino-4-imidazolecarboxylate + L-Aspartate <=> ADP + Orthophosphate + 1-(5'-Phosphoribosyl)-5-amino-4-(N-succinocarboxamide)-imidazole (R04591, EC 6.3.2.6). Catalysed by phosphoribosylaminoimidazole-succinocarboxamide synthase: PYG29_09070.
Step 9: 1-(5'-Phosphoribosyl)-5-amino-4-(N-succinocarboxamide)-imidazole <=> 1-(5'-Phosphoribosyl)-5-amino-4-imidazolecarboxamide. 1-(5'-Phosphoribosyl)-5-amino-4-(N-succinocarboxamide)-imidazole <=> Fumarate + 1-(5'-Phosphoribosyl)-5-amino-4-imidazolecarboxamide (R04559, EC 4.3.2.2). Catalysed by adenylosuccinate lyase: purB (PYG29_01060).
Step 10: 1-(5'-Phosphoribosyl)-5-amino-4-imidazolecarboxamide => 1-(5'-Phosphoribosyl)-5-formamido-4-imidazolecarboxamide. 10-Formyltetrahydrofolate + 1-(5'-Phosphoribosyl)-5-amino-4-imidazolecarboxamide <=> Tetrahydrofolate + 1-(5'-Phosphoribosyl)-5-formamido-4-imidazolecarboxamide (R04560, EC 2.1.2.3). Catalysed by phosphoribosylaminoimidazolecarboxamide formyltransferase / IMP cyclohydrolase: purH (PYG29_02390).
Step 11: 1-(5'-Phosphoribosyl)-5-formamido-4-imidazolecarboxamide <=> IMP. IMP + H2O <=> 1-(5'-Phosphoribosyl)-5-formamido-4-imidazolecarboxamide (R01127, EC 3.5.4.10). Catalysed by phosphoribosylaminoimidazolecarboxamide formyltransferase / IMP cyclohydrolase: purH.

Guanine ribonucleotide biosynthesis, IMP => GDP,GTP (module M00050, complete in this genome):
Step 1: IMP => Xanthosine 5'-phosphate. IMP + NAD+ + H2O <=> Xanthosine 5'-phosphate + NADH + H+ (R01130, EC 1.1.1.205). Catalysed by IMP dehydrogenase: guaB (PYG29_08155).
Step 2: Xanthosine 5'-phosphate => GMP. ATP + Xanthosine 5'-phosphate + Ammonia <=> AMP + Diphosphate + GMP (R01230, EC 6.3.5.2). Catalysed by GMP synthase (glutamine-hydrolysing): PYG29_06885, guaA (PYG29_06960). Alternatively: ATP + Xanthosine 5'-phosphate + L-Glutamine + H2O <=> AMP + Diphosphate + GMP + L-Glutamate (R01231, EC 6.3.5.2). Catalysed by GMP synthase (glutamine-hydrolysing): PYG29_06885, guaA.
Step 3: GMP <=> GDP. ATP + GMP <=> ADP + GDP (R00332, EC 2.7.4.8). Catalysed by guanylate kinase: gmk (PYG29_04830).
Step 4: GDP <=> GTP. ATP + GDP <=> ADP + GTP (R00330, EC 2.7.4.6). Catalysed by nucleoside-diphosphate kinase: ndk (PYG29_07085).

Adenine ribonucleotide biosynthesis, IMP => ADP,ATP (module M00049, complete in this genome):
Step 1: IMP => N6-(1,2-Dicarboxyethyl)-AMP. GTP + IMP + L-Aspartate <=> GDP + Orthophosphate + N6-(1,2-Dicarboxyethyl)-AMP (R01135, EC 6.3.4.4). Catalysed by adenylosuccinate synthase: PYG29_05195.
Step 2: N6-(1,2-Dicarboxyethyl)-AMP => AMP. N6-(1,2-Dicarboxyethyl)-AMP <=> Fumarate + AMP (R01083, EC 4.3.2.2). Catalysed by adenylosuccinate lyase: purB.
Step 3: AMP <=> ADP. ATP + AMP <=> 2 ADP (R00127, EC 2.7.4.3). Catalysed by adenylate kinase: adk (PYG29_06225).
Step 4: ADP <=> ATP. ATP + NDP <=> ADP + Nucleoside triphosphate (R00331, EC 2.7.4.6). Catalysed by nucleoside-diphosphate kinase: ndk.

Deoxyribonucleotide biosynthesis, ADP/GDP/CDP/UDP => dATP/dGTP/dCTP/dUTP (module M00053, complete in this genome):
Step 1: ADP => dADP. dADP + Thioredoxin disulfide + H2O <=> Thioredoxin + ADP (R02017, EC 1.17.4.1). Catalysed by ribonucleoside-diphosphate reductase alpha chain: nrdA (PYG29_05260); ribonucleoside-diphosphate reductase beta chain: nrdB (PYG29_05255).
Step 2: dADP <=> dATP. ATP + dADP <=> ADP + dATP (R01137, EC 2.7.4.6). Catalysed by nucleoside-diphosphate kinase: ndk.
Step 3: New starting compound: GDP => dGDP. dGDP + Thioredoxin disulfide + H2O <=> GDP + Thioredoxin (R02019, EC 1.17.4.1). Catalysed by ribonucleoside-diphosphate reductase alpha chain: nrdA; ribonucleoside-diphosphate reductase beta chain: nrdB.
Step 4: dGDP <=> dGTP. ATP + dGDP <=> ADP + dGTP (R01857, EC 2.7.4.6). Catalysed by nucleoside-diphosphate kinase: ndk.
Step 5: New starting compound: CDP => dCDP. dCDP + Thioredoxin disulfide + H2O <=> Thioredoxin + CDP (R02024, EC 1.17.4.1). Catalysed by ribonucleoside-diphosphate reductase alpha chain: nrdA; ribonucleoside-diphosphate reductase beta chain: nrdB.
Step 6: dCDP => dCTP. ATP + dCDP <=> ADP + dCTP (R02326, EC 2.7.4.6). Catalysed by nucleoside-diphosphate kinase: ndk.
Step 7: New starting compound: UDP => dUDP. dUDP + Thioredoxin disulfide + H2O <=> Thioredoxin + UDP (R02018, EC 1.17.4.1). Catalysed by ribonucleoside-diphosphate reductase alpha chain: nrdA; ribonucleoside-diphosphate reductase beta chain: nrdB.
Step 8: dUDP => dUTP. ATP + dUDP <=> ADP + dUTP (R02331, EC 2.7.4.6). Catalysed by nucleoside-diphosphate kinase: ndk.

Adenine ribonucleotide degradation, AMP => Urate (module M00958, partly present):
Step 1: AMP => IMP. Reaction R00181. No gene is listed for this step.
Step 2: IMP => Inosine. IMP + H2O <=> Inosine + Orthophosphate (R01126, EC 3.1.3.5). Catalysed by 5'-nucleotidase: PYG29_01365; 5'/3'-nucleotidase: surE (PYG29_08740).
Step 3: From the substrate of step 1: AMP => Adenosine. AMP + H2O <=> Adenosine + Orthophosphate (R00183, EC 3.1.3.5). Catalysed by 5'-nucleotidase: PYG29_01365; 5'/3'-nucleotidase: surE.
Step 4: Adenosine => Inosine. Adenosine + H2O <=> Inosine + Ammonia (R01560, EC 3.5.4.4). Catalysed by purine-nucleoside/S-methyl-5'-thioadenosine phosphorylase / adenosine deaminase: pgeF (PYG29_09815).
Step 5: Inosine <=> Hypoxanthine. Inosine + Orthophosphate <=> Hypoxanthine + alpha-D-Ribose 1-phosphate (R01863, EC 2.4.2.1). Catalysed by purine-nucleoside/S-methyl-5'-thioadenosine phosphorylase / adenosine deaminase: pgeF.
Step 6: Hypoxanthine => Xanthine. Reaction R01768 or R01769. No gene is listed for this step.
Step 7: Xanthine => Urate. Reaction R02103 or R02107. No gene is listed for this step.

Guanine ribonucleotide degradation, GMP => Urate (module M00959, partly present):
Step 1: GMP => Guanosine. GMP + H2O <=> Guanosine + Orthophosphate (R01227, EC 3.1.3.5). Catalysed by 5'-nucleotidase: PYG29_01365; 5'/3'-nucleotidase: surE.
Step 2: Guanosine <=> Guanine. Guanosine + Orthophosphate <=> Guanine + alpha-D-Ribose 1-phosphate (R02147, EC 2.4.2.1). Catalysed by purine-nucleoside/S-methyl-5'-thioadenosine phosphorylase / adenosine deaminase: pgeF.
Step 3: Guanine => Xanthine. Reaction R01676. No gene is listed for this step.
Step 4: Xanthine => Urate. Reaction R02103 or R02107. No gene is listed for this step.

Further reactions:
* D-Ribose 5-phosphate => 5-Phospho-alpha-D-ribose 1-diphosphate. ATP + D-Ribose 5-phosphate <=> AMP + 5-Phospho-alpha-D-ribose 1-diphosphate (R01049, EC 2.7.6.1). Catalysed by ribose-phosphate pyrophosphokinase: PYG29_05955.
* 1-(5'-Phosphoribosyl)-5-amino-4-imidazolecarboxamide <=> 5-Amino-4-imidazolecarboxyamide. 1-(5'-Phosphoribosyl)-5-amino-4-imidazolecarboxamide + Diphosphate <=> 5-Amino-4-imidazolecarboxyamide + 5-Phospho-alpha-D-ribose 1-diphosphate (R04378, EC 2.4.2.7). Catalysed by adenine phosphoribosyltransferase: PYG29_08190.
* Hypoxanthine => IMP. IMP + Diphosphate <=> Hypoxanthine + 5-Phospho-alpha-D-ribose 1-diphosphate (R01132, EC 2.4.2.8). Catalysed by hypoxanthine phosphoribosyltransferase: PYG29_02560.
* dAMP <=> dADP. ATP + dAMP <=> ADP + dADP (R01547, EC 2.7.4.3). Catalysed by adenylate kinase: adk.
* dAMP <=> Deoxyadenosine. dAMP + H2O <=> Deoxyadenosine + Orthophosphate (R02088, EC 3.1.3.5). Catalysed by 5'-nucleotidase: PYG29_01365; 5'/3'-nucleotidase: surE.
* AMP <=> Adenine. AMP + Diphosphate <=> Adenine + 5-Phospho-alpha-D-ribose 1-diphosphate (R00190, EC 2.4.2.7). Catalysed by adenine phosphoribosyltransferase: PYG29_08190.
* Adenosine <=> Adenine. Adenosine + Orthophosphate <=> Adenine + alpha-D-Ribose 1-phosphate (R01561, EC 2.4.2.1). Catalysed by purine-nucleoside/S-methyl-5'-thioadenosine phosphorylase / adenosine deaminase: pgeF.
* Xanthine => Xanthosine 5'-phosphate. Xanthosine 5'-phosphate + Diphosphate <=> Xanthine + 5-Phospho-alpha-D-ribose 1-diphosphate (R02142, EC 2.4.2.8). Catalysed by hypoxanthine phosphoribosyltransferase: PYG29_02560.
* Xanthosine 5'-phosphate => Xanthosine. Xanthosine 5'-phosphate + H2O <=> Xanthosine + Orthophosphate (R02719, EC 3.1.3.5). Catalysed by 5'-nucleotidase: PYG29_01365; 5'/3'-nucleotidase: surE.
* Carbamoyl phosphate => HCO3- + Ammonia. ATP + Ammonia + HCO3- <=> ADP + Carbamoyl phosphate + H2O (R00150, EC 2.7.2.2). Catalysed by carbamate kinase: arcC (PYG29_08415).
* P1,P4-Bis(5'-adenosyl)tetraphosphate => ADP. P1,P4-Bis(5'-adenosyl)tetraphosphate + H2O <=> 2 ADP (R00125, EC 3.6.1.41). Catalysed by bis(5'-nucleosyl)-tetraphosphatase (symmetrical): PYG29_05300.
* ATP => 3',5'-Cyclic AMP. ATP <=> 3',5'-Cyclic AMP + Diphosphate (R00089, EC 4.6.1.1). Catalysed by adenylate cyclase: PYG29_07200.
* ATP => dATP. ATP + Formate <=> dATP + CO2 + H2O (R11634, EC 1.1.98.6). Catalysed by ribonucleoside-triphosphate reductase (formate): nrdD (PYG29_02570).
* Guanine => GMP. GMP + Diphosphate <=> Guanine + 5-Phospho-alpha-D-ribose 1-diphosphate (R01229, EC 2.4.2.8). Catalysed by hypoxanthine phosphoribosyltransferase: PYG29_02560.
* dGTP => dGMP. dGTP + H2O <=> dGMP + Diphosphate (R01855, EC 3.6.1.-). Catalysed by XTP/dITP diphosphohydrolase: rdgB (PYG29_05315).
* dGMP <=> Deoxyguanosine. dGMP + H2O <=> Deoxyguanosine + Orthophosphate (R01968, EC 3.1.3.5). Catalysed by 5'-nucleotidase: PYG29_01365; 5'/3'-nucleotidase: surE.
* dGMP <=> dGDP. ATP + dGMP <=> ADP + dGDP (R02090, EC 2.7.4.8). Catalysed by guanylate kinase: gmk.
* N6-Succino-2-amino-2'-deoxyadenylate => dZMP. N6-Succino-2-amino-2'-deoxyadenylate <=> dZMP + Fumarate (R12851, EC 4.3.2.2). Catalysed by adenylosuccinate lyase: purB.
* dZMP => dZDP. dZMP + ATP <=> dZDP + ADP (R12852, EC 2.7.4.8). Catalysed by guanylate kinase: gmk.
* dZDP => dZTP. dZDP + ATP <=> dZTP + ADP (R12853, EC 2.7.4.6). Catalysed by nucleoside-diphosphate kinase: ndk.
* dGTP => Deoxyguanosine. dGTP + H2O <=> Deoxyguanosine + Triphosphate (R01856, EC 3.1.5.1). Catalysed by dGTPase: PYG29_04555.
* GTP => Guanosine 3'-diphosphate 5'-triphosphate. ATP + GTP <=> AMP + Guanosine 3'-diphosphate 5'-triphosphate (R00429, EC 2.7.6.5). Catalysed by GTP pyrophosphokinase: PYG29_08185; GTP diphosphokinase / guanosine-3',5'-bis(diphosphate) 3'-diphosphatase: PYG29_04820.
* Guanosine 3'-diphosphate 5'-triphosphate <=> Guanosine 3',5'-bis(diphosphate). Guanosine 3'-diphosphate 5'-triphosphate + H2O <=> Guanosine 3',5'-bis(diphosphate) + Orthophosphate (R03409, EC 3.6.1.11, 3.6.1.40). Catalysed by exopolyphosphatase / guanosine-5'-triphosphate,3'-diphosphate pyrophosphatase: ppx (PYG29_04930).
* Guanosine 3',5'-bis(diphosphate) <=> GDP. Guanosine 3',5'-bis(diphosphate) + H2O <=> GDP + Diphosphate (R00336, EC 3.1.7.2). Catalysed by GTP diphosphokinase / guanosine-3',5'-bis(diphosphate) 3'-diphosphatase: PYG29_04820.
* GTP => 3',5'-Cyclic GMP. GTP <=> 3',5'-Cyclic GMP + Diphosphate (R00434, EC 4.6.1.1). Catalysed by adenylate cyclase: PYG29_07200.
* GTP => dGTP. GTP + Formate <=> dGTP + CO2 + H2O (R11633, EC 1.1.98.6). Catalysed by ribonucleoside-triphosphate reductase (formate): nrdD.
* IDP <=> ITP. ATP + IDP <=> ADP + ITP (R00722, EC 2.7.4.6). Catalysed by nucleoside-diphosphate kinase: ndk.
* ITP => IMP. ITP + H2O <=> IMP + Diphosphate (R00720, EC 3.6.1.66). Catalysed by XTP/dITP diphosphohydrolase: rdgB.
* ADP-ribose => D-Ribose 5-phosphate. ADP-ribose + H2O <=> AMP + D-Ribose 5-phosphate (R01054, EC 3.6.1.13, 3.6.1.-). Catalysed by ADP-ribose diphosphatase: PYG29_04545.
* alpha-D-Ribose 1-phosphate <=> D-Ribose 5-phosphate (R01057, EC 5.4.2.2). Catalysed by phosphomannomutase / phosphoglucomutase: PYG29_07125.
* XTP => Xanthosine 5'-phosphate. XTP + H2O <=> Xanthosine 5'-phosphate + Diphosphate (R02720, EC 3.6.1.66). Catalysed by XTP/dITP diphosphohydrolase: rdgB.
* dIDP <=> dITP. ATP + dIDP <=> ADP + dITP (R03530, EC 2.7.4.6). Catalysed by nucleoside-diphosphate kinase: ndk.
* dITP => 2'-Deoxyinosine 5'-phosphate. dITP + H2O <=> 2'-Deoxyinosine 5'-phosphate + Diphosphate (R03531, EC 3.6.1.66). Catalysed by XTP/dITP diphosphohydrolase: rdgB.
* 3'-AMP => Adenosine. 3'-AMP + H2O <=> Adenosine + Orthophosphate (R01562, EC 3.1.3.6). Catalysed by 5'/3'-nucleotidase: surE.
* Guanosine 3'-phosphate => Guanosine. Guanosine 3'-phosphate + H2O <=> Guanosine + Orthophosphate (R02148, EC 3.1.3.6). Catalysed by 5'/3'-nucleotidase: surE.
* Sulfate => Adenylyl sulfate. ATP + Sulfate <=> Diphosphate + Adenylyl sulfate (R00529, EC 2.7.7.4). Catalysed by sulfate adenylyltransferase subunit 1: PYG29_00650; sulfate adenylyltransferase subunit 2: cysD (PYG29_00660).

Compounds on the reference map, across all species:
ATP; ADP; CO2; Ammonia; AMP; GDP; Glycine; DNA; GTP; RNA; Glyoxylate; 3'-Phosphoadenylyl sulfate; Adenosine 3',5'-bisphosphate; Sulfate; L-Glutamine; ITP; Urea; IDP; D-Ribose 5-phosphate; 5-Phospho-alpha-D-ribose 1-diphosphate; IMP; dATP; GMP; Adenine; Carbamoyl phosphate; dADP; Oxalate; Adenosine; Adenylyl sulfate; Guanine; Hypoxanthine; dGTP; HCO3-; Inosine; ADP-ribose; Deoxyguanosine; dAMP; dGDP; dGMP; Urate; Xanthine; Guanosine; Allantoate; Deoxyadenosine; 3',5'-Cyclic AMP; (S)-Ureidoglycolate; alpha-D-Ribose 1-phosphate; Xanthosine 5'-phosphate; XTP; Oxalureate; 3',5'-Cyclic GMP; Guanosine 3',5'-bis(diphosphate); P1,P4-Bis(5'-adenosyl)tetraphosphate; P1,P4-Bis(5'-guanosyl) tetraphosphate; dIDP; dITP; 3'-AMP; Oxamate; Xanthosine; (S)-Ureidoglycine; (R)(-)-Allantoin; (S)-Allantoin; 2',3'-Cyclic AMP; N-Formiminoglycine; 5-Phosphoribosylamine; Aminoimidazole ribotide; Adenosine tetraphosphate; Inosine 5'-tetraphosphate; N6-(1,2-Dicarboxyethyl)-AMP; 5'-Phosphoribosylglycinamide; 5-Amino-4-imidazolecarboxyamide; 5'-Phosphoribosyl-N-formylglycinamide; P1,P4-Bis(5'-xanthosyl) tetraphosphate; Guanosine 3'-diphosphate 5'-triphosphate; 2-(Formamido)-N1-(5'-phosphoribosyl)acetamidine; 1-(5'-Phosphoribosyl)-5-amino-4-imidazolecarboxamide; 1-(5'-Phosphoribosyl)-5-formamido-4-imidazolecarboxamide; 1-(5-Phospho-D-ribosyl)-5-amino-4-imidazolecarboxylate; 1-(5'-Phosphoribosyl)-5-amino-4-(N-succinocarboxamide)-imidazole; 5-Aminoimidazole; Deoxyinosine; Urate-3-ribonucleoside; 5-Ureido-4-imidazole carboxylate; 5-Amino-4-imidazole carboxylate; Acetyl adenylate; Guanosine 3'-phosphate; 2',3'-Cyclic GMP; Imidazolone; 2'-Deoxyinosine 5'-phosphate; P1,P3-Bis(5'-adenosyl) triphosphate; 5'-Benzoylphosphoadenosine; 5'-Butyrylphosphoinosine; 5-Hydroxyisourate; 5-Hydroxy-2-oxo-4-ureido-2,5-dihydro-1H-imidazole-5-carboxylate; 5-Carboxyamino-1-(5-phospho-D-ribosyl)imidazole; N6-Succino-2-amino-2'-deoxyadenylate; dZMP; dZDP; dZTP; 8-Hydroxyadenine; 2,8-Dihydroxyadenine

Modules complete in this genome:
* De novo purine biosynthesis, PRPP + glutamine => IMP (M00048)
* Adenine ribonucleotide biosynthesis, IMP => ADP,ATP (M00049)
* Guanine ribonucleotide biosynthesis, IMP => GDP,GTP (M00050)
* Deoxyribonucleotide biosynthesis, ADP/GDP/CDP/UDP => dATP/dGTP/dCTP/dUTP (M00053)
* PRPP biosynthesis, ribose-5P => PRPP (M00005)

Related pathways:
* Pentose phosphate pathway; Arginine biosynthesis; Alanine, aspartate and glutamate metabolism; Glycine, serine and threonine metabolism; Histidine metabolism; Glyoxylate and dicarboxylate metabolism; Thiamine metabolism; Riboflavin metabolism; Folate biosynthesis
